# Arginine and proline metabolism - Ruoffia tabacinasalis
KEGG pathway rtf00330
Organism: Ruoffia tabacinasalis (Prokaryotes > Bacteria > Bacilli > Ruoffia)
Derived from the reference map by orthology, which does not show that the pathway is active here.
Only part of this genome's gene assignments is listed here.
Class: Metabolism > Amino acid metabolism

Proline biosynthesis, glutamate => proline (module M00015, complete in this genome)
Step 1: L-Glutamate => L-Glutamyl 5-phosphate. ATP + L-Glutamate <=> ADP + L-Glutamyl 5-phosphate (R00239, EC 2.7.2.11). Catalysed by glutamate 5-kinase: proB (VQP54_03925).
Step 2: L-Glutamyl 5-phosphate => L-Glutamate 5-semialdehyde. Reaction R03313.
Step 3: L-Glutamate 5-semialdehyde <=> (S)-1-Pyrroline-5-carboxylate. L-Glutamate 5-semialdehyde <=> (S)-1-Pyrroline-5-carboxylate + H2O (R03314). Non-enzymatic.
Step 4: (S)-1-Pyrroline-5-carboxylate <=> L-Proline. L-Proline + NADP+ <=> (S)-1-Pyrroline-5-carboxylate + NADPH + H+ (R01251, EC 1.5.1.2). Catalysed by pyrroline-5-carboxylate reductase: proC (VQP54_01665).

Further reactions
  N4-Acetylaminobutanal => 4-Acetamidobutanoate. N4-Acetylaminobutanal + NAD+ + H2O <=> 4-Acetamidobutanoate + NADH + H+ (R05050, EC 1.2.1.3). Catalysed by aldehyde dehydrogenase (NAD+): VQP54_10425.
  (S)-1-Pyrroline-5-carboxylate <=> L-Proline. L-Proline + NAD+ <=> (S)-1-Pyrroline-5-carboxylate + NADH + H+ (R01248, EC 1.5.1.2). Catalysed by pyrroline-5-carboxylate reductase: proC.
  4-Guanidinobutanamide => 4-Guanidinobutanoate. 4-Guanidinobutanamide + H2O <=> 4-Guanidinobutanoate + Ammonia (R03180, EC 3.5.1.4). Catalysed by amidase: VQP54_05480.
  4-Aminobutyraldehyde => 4-Aminobutanoate. 4-Aminobutyraldehyde + NADP+ + H2O <=> 4-Aminobutanoate + NADPH + H+ (R01986, EC 1.2.1.3). Catalysed by aldehyde dehydrogenase (NAD+): VQP54_10425.
  4-Aminobutyraldehyde => 4-Aminobutanoate. 4-Aminobutyraldehyde + NAD+ + H2O <=> 4-Aminobutanoate + NADH + H+ (R02549, EC 1.2.1.3). Catalysed by aldehyde dehydrogenase (NAD+): VQP54_10425.
  L-1-Pyrroline-3-hydroxy-5-carboxylate => Hydroxyproline. Hydroxyproline + NAD+ <=> L-1-Pyrroline-3-hydroxy-5-carboxylate + NADH + H+ (R03291, EC 1.5.1.2). Catalysed by pyrroline-5-carboxylate reductase: proC.
  L-1-Pyrroline-3-hydroxy-5-carboxylate => Hydroxyproline. Hydroxyproline + NADP+ <=> L-1-Pyrroline-3-hydroxy-5-carboxylate + NADPH + H+ (R03293, EC 1.5.1.2). Catalysed by pyrroline-5-carboxylate reductase: proC.
  Peptide => L-Proline. Peptide + H2O <=> L-Proline + Peptide (R00135, EC 3.4.11.5). Catalysed by proline iminopeptidase: pip (VQP54_01660).

Modules complete in this genome
  Proline biosynthesis, glutamate => proline (M00015)
